L-proline degradation into L-glutamate in Natronorubrum daqingense

Class: Amino-acid degradation. Proteins placed by automatic annotation (unreviewed entries).

Sub-pathway: L-glutamate from L-proline
Step 1 of 2: proline dehydrogenase (EC 1.5.5.2). Genes: SAMN05421809_1516 (A0A1N7C4N6)
  L-proline + a quinone = (S)-1-pyrroline-5-carboxylate + a quinol + H(+) [RHEA:23784]
